MapMan bin: Cellular respiration > oxidative phosphorylation > cytochrome c reductase complex > Rieske iron-sulphur component UCR1
Species: Spirodela polyrhiza
Database: MapMan bin assignment (PLAZA 5.0)
Identifier: 2.4.3.4
Parent bin: Cellular respiration > oxidative phosphorylation > cytochrome c reductase complex

Genes assigned to this bin (1):
- Spipo0G0126600
